Organism: Rattus norvegicus (translated from human by orthology)
Evidence: text mining, prediction, high-throughput screens or automatic expansion of pathway diagrams; not curated as such by hand

Text-mined or predicted regulation:
- Transcription factors without a cited paper, each regulates transcription of [this gene product]: A0A8I5ZMQ8 [HOCOMOCO, JASPAR, PAZAR, DoRothEA confidence C]; E2f4, Egr1, Fos, Foxa1 [PAZAR, DoRothEA confidence D]; Ets1 [JASPAR, PAZAR, DoRothEA confidence C]; Myc [RegNetwork, TRED, DoRothEA confidence D]; [this gene product], Setdb1 [ReMap, DoRothEA confidence D]

Target: Nrif1
Identifier: Q4V8E9
Protein name: Neurotrophin receptor-interacting factor 1